Pathway: Biotin metabolism - Lactobacillus gallinarum
KEGG pathway lgl00780
Organism: Lactobacillus gallinarum (Prokaryotes > Bacteria > Bacilli > Lactobacillus)
Genes are placed on KEGG's reference pathway by orthology. The organism may not use every step.
Class: Metabolism > Metabolism of cofactors and vitamins

Biotin (vitamin H or vitamin B7) is the essential cofactor of biotin-dependent carboxylases, such as pyruvate carboxylase and acetyl-CoA carboxylase. Mammals cannot synthesize biotin, while in bacteria, fungi, and plants it is synthesized from pimelate thioester through different pathways. In E. coli and many organisms, pimelate thioester is derived from malonyl-ACP. The pathway starts with the methylation to malonyl-ACP methyl ester, followed by the fatty acid chain elongation cycle to form pimeloyl-ACP methyl ester, which is then demethylated to form pimeloyl-ACP. Pimeloyl-ACP is converted to biotin through the final four steps in the biotin bicyclic ring assembly, which are conserved among biotin-producing organisms. In B. subtilis, biotin is derived from pimeloyl-ACP formed by oxidative cleavage of long-chain acyl-ACPs. Some bacteria synthesize biotin from pimeloyl-CoA derived from pimelate. Biotin is covalently attached to biotin-dependent carboxylase by biotin protein ligase, also known as holocarboxylase synthase in mammals, to form an active holocarboxylase. After degradation of the biotinylated carboxylase into biocytin, it is further degraded by biotinidase to release free biotin, which is recycled in holocarboxylase synthesis. Biotin is catabolized by beta-oxidation of the valeric acid side chain or oxidation of sulfur in the heterocyclic ring.

Pimeloyl-ACP biosynthesis, BioC-BioH pathway, malonyl-ACP => pimeloyl-ACP (module M00572, partly present):
Step 1: Malonyl-[acyl-carrier protein] => Malonyl-[acp] methyl ester. Reaction R09543. No gene is listed for this step.
Step 2: Malonyl-[acp] methyl ester => 3-Ketoglutaryl-[acp] methyl ester. Malonyl-[acp] methyl ester + Malonyl-[acyl-carrier protein] <=> 3-Ketoglutaryl-[acp] methyl ester + CO2 + Acyl-carrier protein (R10115, EC 2.3.1.179). Catalysed by 3-oxoacyl-[acyl-carrier-protein] synthase II: AO203_04655.
Step 3: 3-Ketoglutaryl-[acp] methyl ester => 3-Hydroxyglutaryl-[acp] methyl ester. 3-Ketoglutaryl-[acp] methyl ester + NADPH + H+ <=> 3-Hydroxyglutaryl-[acp] methyl ester + NADP+ (R10116, EC 1.1.1.100). Catalysed by 3-oxoacyl-[acyl-carrier protein] reductase: AO203_04650, AO203_06090.
Step 4: 3-Hydroxyglutaryl-[acp] methyl ester => Enoylglutaryl-[acp] methyl ester. 3-Hydroxyglutaryl-[acp] methyl ester <=> Enoylglutaryl-[acp] methyl ester + H2O (R10117, EC 4.2.1.59). Catalysed by 3-hydroxyacyl-[acyl-carrier-protein] dehydratase: AO203_04625, AO203_04665.
Step 5: Enoylglutaryl-[acp] methyl ester => Glutaryl-[acp] methyl ester. Enoylglutaryl-[acp] methyl ester + NADPH + H+ <=> Glutaryl-[acp] methyl ester + NADP+ (R10118, EC 1.3.1.10). Catalysed by enoyl-[acyl-carrier protein] reductase I: AO203_04685.
Step 6: Glutaryl-[acp] methyl ester => 3-Ketopimeloyl-[acp] methyl ester. Glutaryl-[acp] methyl ester + Malonyl-[acyl-carrier protein] <=> 3-Ketopimeloyl-[acp] methyl ester + CO2 + Acyl-carrier protein (R10119, EC 2.3.1.179). Catalysed by 3-oxoacyl-[acyl-carrier-protein] synthase II: AO203_04655.
Step 7: 3-Ketopimeloyl-[acp] methyl ester => 3-Hydroxypimeloyl-[acp] methyl ester. 3-Ketopimeloyl-[acp] methyl ester + NADPH + H+ <=> 3-Hydroxypimeloyl-[acp] methyl ester + NADP+ (R10120, EC 1.1.1.100). Catalysed by 3-oxoacyl-[acyl-carrier protein] reductase: AO203_04650, AO203_06090.
Step 8: 3-Hydroxypimeloyl-[acp] methyl ester => Enoylpimeloyl-[acp] methyl ester. 3-Hydroxypimeloyl-[acp] methyl ester <=> Enoylpimeloyl-[acp] methyl ester + H2O (R10121, EC 4.2.1.59). Catalysed by 3-hydroxyacyl-[acyl-carrier-protein] dehydratase: AO203_04625, AO203_04665.
Step 9: Enoylpimeloyl-[acp] methyl ester => Pimeloyl-[acyl-carrier protein] methyl ester. Enoylpimeloyl-[acp] methyl ester + NADPH + H+ <=> Pimeloyl-[acyl-carrier protein] methyl ester + NADP+ (R10122, EC 1.3.1.10). Catalysed by enoyl-[acyl-carrier protein] reductase I: AO203_04685.
Step 10: Pimeloyl-[acyl-carrier protein] methyl ester => Pimeloyl-[acyl-carrier protein]. Reaction R09725. No gene is listed for this step.

Further reactions:
- Biotin => Biotinyl-5'-AMP. ATP + Biotin <=> Diphosphate + Biotinyl-5'-AMP (R01074, EC 6.3.4.15). Catalysed by BirA family transcriptional regulator, biotin operon repressor / biotin---[acetyl-CoA-carboxylase] ligase: AO203_04690, AO203_07920.
- Biotinyl-5'-AMP => Holo-[carboxylase]. Biotinyl-5'-AMP + Apo-[carboxylase] <=> AMP + Holo-[carboxylase] (R05145, EC 6.3.4.15). Catalysed by BirA family transcriptional regulator, biotin operon repressor / biotin---[acetyl-CoA-carboxylase] ligase: AO203_04690, AO203_07920.
